S-adenosyl-L-methionine biosynthesis in Emticicia agri

Class: Amino-acid biosynthesis. Proteins placed by automatic annotation (unreviewed entries).

Sub-pathway: S-adenosyl-L-methionine from L-methionine
Step 1 of 1: methionine adenosyltransferase (EC 2.5.1.6). Genes: metK (EWM59_18920, A0A4Q5LWF9)
  L-methionine + ATP + H2O = S-adenosyl-L-methionine + phosphate + diphosphate [RHEA:21080]
